Thiamine diphosphate biosynthesis in Pseudohalioglobus sediminis

Class: Cofactor biosynthesis. Proteins placed by automatic annotation (unreviewed entries).

Sub-pathway: thiamine diphosphate from thiamine phosphate
Step 1 of 1: thiamine-phosphate kinase (EC 2.7.4.16). Genes: thiL (F0M18_16700, A0A5B0WP41)
  thiamine phosphate + ATP = thiamine diphosphate + ADP [RHEA:15913]

Not placed at a step:
Member: tRNA uracil 4-sulfurtransferase (EC 2.8.1.4). Genes: thiI (F0M18_15650, A0A5B0WTG4)
  [ThiI sulfur-carrier protein]-S-sulfanyl-L-cysteine + a uridine in tRNA + 2 reduced [2Fe-2S]-[ferredoxin] + ATP + H(+) = [ThiI sulfur-carrier protein]-L-cysteine + a 4-thiouridine in tRNA + 2 oxidized [2Fe-2S]-[ferredoxin] + AMP + diphosphate [RHEA:24176]
  [ThiS sulfur-carrier protein]-C-terminal Gly-Gly-AMP + S-sulfanyl-L-cysteinyl-[cysteine desulfurase] + AH2 = [ThiS sulfur-carrier protein]-C-terminal-Gly-aminoethanethioate + L-cysteinyl-[cysteine desulfurase] + A + AMP + 2 H(+) [RHEA:43340]
